Pathway: Cysteine and methionine metabolism - Vagococcus hydrophili
KEGG pathway vhy00270
Organism: Vagococcus hydrophili (Prokaryotes > Bacteria > Bacilli > Vagococcus)
The steps and any description are KEGG's general ones. This genome's genes are matched to them by orthology.
Class: Metabolism > Amino acid metabolism

## Methionine biosynthesis, aspartate => homoserine => methionine (module M00017, partly present)
(1) L-Aspartate => 4-Phospho-L-aspartate. ATP + L-Aspartate <=> ADP + 4-Phospho-L-aspartate (R00480, EC 2.7.2.4). Catalysed by aspartate kinase: G7082_02455.
(2) 4-Phospho-L-aspartate => L-Aspartate 4-semialdehyde. L-Aspartate 4-semialdehyde + Orthophosphate + NADP+ <=> 4-Phospho-L-aspartate + NADPH + H+ (R02291, EC 1.2.1.11). Catalysed by aspartate-semialdehyde dehydrogenase: G7082_03470.
(3) L-Aspartate 4-semialdehyde <=> L-Homoserine. L-Homoserine + NAD+ <=> L-Aspartate 4-semialdehyde + NADH + H+ (R01773, EC 1.1.1.3). Catalysed by homoserine dehydrogenase: G7082_11540. Alternatively: L-Homoserine + NADP+ <=> L-Aspartate 4-semialdehyde + NADPH + H+ (R01775, EC 1.1.1.3). Catalysed by homoserine dehydrogenase: G7082_11540.
(4) L-Homoserine <=> O-Succinyl-L-homoserine. Reaction R01777. No gene is listed for this step.
(5) O-Succinyl-L-homoserine => L-Cystathionine. Reaction R03260. No gene is listed for this step.
(6) From the product of step 3: L-Homoserine => O-Phospho-L-homoserine. ATP + L-Homoserine <=> ADP + O-Phospho-L-homoserine (R01771, EC 2.7.1.39). Catalysed by homoserine kinase: G7082_11545.
(7) O-Phospho-L-homoserine => L-Cystathionine. Reaction R13363. No gene is listed for this step.
(8) L-Cystathionine => L-Homocysteine. L-Cystathionine + H2O <=> L-Homocysteine + Ammonia + Pyruvate (R01286, EC 4.4.1.13). Catalysed by cysteine-S-conjugate beta-lyase: G7082_09870; cysteine-S-conjugate beta-lyase: G7082_01370.
(9) L-Homocysteine => L-Methionine. Reaction R00946 or R04405. No gene is listed for this step.

## Further reactions
* L-Methionine => S-Adenosyl-L-methionine. Orthophosphate + Diphosphate + S-Adenosyl-L-methionine <=> ATP + L-Methionine + H2O (R00177, EC 2.5.1.6). Catalysed by S-adenosylmethionine synthetase: G7082_04925.
* 5'-Methylthioadenosine => 5-Methylthio-D-ribose. 5'-Methylthioadenosine + H2O <=> Adenine + 5-Methylthio-D-ribose (R01401, EC 3.2.2.9). Catalysed by adenosylhomocysteine nucleosidase: G7082_10825, G7082_11685.
* 5-Methylthio-D-ribose => S-Methyl-5-thio-D-ribose 1-phosphate. ATP + 5-Methylthio-D-ribose <=> ADP + S-Methyl-5-thio-D-ribose 1-phosphate (R04143, EC 2.7.1.100). Catalysed by 5-methylthioribose kinase: G7082_05035.
* S-Methyl-5-thio-D-ribose 1-phosphate <=> S-Methyl-5-thio-D-ribulose 1-phosphate (R04420, EC 5.3.1.23). Catalysed by methylthioribose-1-phosphate isomerase: G7082_05030.
* S-Adenosyl-L-homocysteine => S-Ribosyl-L-homocysteine. S-Adenosyl-L-homocysteine + H2O <=> S-Ribosyl-L-homocysteine + Adenine (R00194, EC 3.2.2.9). Catalysed by adenosylhomocysteine nucleosidase: G7082_10825, G7082_11685.
* 5'-Methylthioadenosine => 5'-S-Methyl-5'-thioinosine. 5'-Methylthioadenosine + H2O <=> 5'-S-Methyl-5'-thioinosine + Ammonia (R09660, EC 3.5.4.31). Catalysed by 5-methylthioadenosine/S-adenosylhomocysteine deaminase: G7082_01855.
* S-Inosyl-L-homocysteine => S-Adenosyl-L-homocysteine. S-Adenosyl-L-homocysteine + H2O <=> S-Inosyl-L-homocysteine + Ammonia (R00193, EC 3.5.4.28). Catalysed by 5-methylthioadenosine/S-adenosylhomocysteine deaminase: G7082_01855.
* 2-Oxobutanoate <=> (S)-2-Aminobutanoate. (S)-2-Aminobutanoate + 2-Oxoglutarate <=> 2-Oxobutanoate + L-Glutamate (R10991, EC 2.6.1.42). Catalysed by branched-chain amino acid aminotransferase: G7082_10330.
* (S)-2-Aminobutanoate => gamma-L-Glutamyl-L-2-aminobutyrate. ATP + L-Glutamate + (S)-2-Aminobutanoate <=> ADP + Orthophosphate + gamma-L-Glutamyl-L-2-aminobutyrate (R10993, EC 6.3.2.2). Catalysed by glutamate---cysteine ligase: gshAB (G7082_04105).
* L-Cysteine <=> Pyruvate. L-Cysteine + H2O <=> Hydrogen sulfide + Pyruvate + Ammonia (R00782, EC 4.4.1.13). Catalysed by cysteine-S-conjugate beta-lyase: G7082_09870; cysteine-S-conjugate beta-lyase: G7082_01370.
* Mercaptopyruvate => 3-Mercaptolactate. 3-Mercaptolactate + NAD+ <=> Mercaptopyruvate + NADH + H+ (R03104, EC 1.1.1.27). Catalysed by L-lactate dehydrogenase: G7082_04630, G7082_05395.
* L-Cystine => Thiocysteine. L-Cystine + H2O <=> Pyruvate + Ammonia + Thiocysteine (R02408, EC 4.4.1.13). Catalysed by cysteine-S-conjugate beta-lyase: G7082_09870; cysteine-S-conjugate beta-lyase: G7082_01370.
* L-Serine => Dehydroalanine. L-Serine <=> Dehydroalanine + H2O (R00590, EC 4.3.1.17). Catalysed by L-serine dehydratase: sdaAB (G7082_03095), sdaAA (G7082_03100).
